Organism: Miscanthus sinensis
Source: MapMan bin assignment (PLAZA 5.0)

Genes assigned to this bin (6):
Misin03G096900, Misin03G154400, Misin03G254700, Misin04G108500, Misin04G173000, Misin04G275500

MapMan bin: Protein homeostasis > ubiquitin-proteasome system > ubiquitin-fold protein conjugation > ubiquitin conjugation (ubiquitylation) > ubiquitin-ligase E3 activities > RING-domain E3 ligase activities > E3 ubiquitin ligase (PIR)
Identifier: 19.2.2.1.4.3.7
Parent bin: Protein homeostasis > ubiquitin-proteasome system > ubiquitin-fold protein conjugation > ubiquitin conjugation (ubiquitylation) > ubiquitin-ligase E3 activities > RING-domain E3 ligase activities
